Organism: Beta vulgaris
Source: MapMan bin assignment (PLAZA 5.0)

Core components (5):
EL10Ac1g00661, EL10Ac2g04051, EL10Ac4g09162, EL10Ac5g11198, EL10Ac8g20418

Associated factors (11):
EL10Ac8g20616, EL10Ac6g13959, EL10Ac7g15850, EL10Ac7g16392, EL10Ac7g17099, EL10Ac8g19143, EL10Ac4g08875, EL10Ac5g12556, EL10Ac8g20127, EL10Ac1g01453, EL10Ac9g21685

MapMan bin: Chromatin organisation > post-translational histone modification > PRC1 bifunctional histone ubiquitination and methylation reader complex
Identifier: 12.3.6
Parent bin: Chromatin organisation > post-translational histone modification
Child terms with annotated genes: Chromatin organisation > post-translational histone modification > PRC1 bifunctional histone ubiquitination and methylation reader complex > core components (5); Chromatin organisation > post-translational histone modification > PRC1 bifunctional histone ubiquitination and methylation reader complex > associated factors (11)
